TRNA-queuosine biosynthesis in Myroides pelagicus

Class: tRNA modification. Proteins placed by automatic annotation (unreviewed entries).

Member: tRNA-guanosine(34) preQ1 transglycosylase (EC 2.4.2.29). Genes: tgt (GJV77_09690, A0A7K1GMY8)
  7-aminomethyl-7-carbaguanine + guanosine(34) in tRNA = 7-aminomethyl-7-carbaguanosine(34) in tRNA + guanine [RHEA:24104]
Member: S-adenosylmethionine:tRNA ribosyltransferase-isomerase (EC 2.4.99.17). Genes: queA (GJV77_09365, A0A7K1GMK2)
  7-aminomethyl-7-carbaguanosine(34) in tRNA + S-adenosyl-L-methionine = epoxyqueuosine(34) in tRNA + adenine + L-methionine + 2 H(+) [RHEA:32155]
Member: epoxyqueuosine reductase (EC 1.17.99.6). Genes: queG (GJV77_01755, A0A7K1GI89)
  epoxyqueuosine(34) in tRNA + AH2 = queuosine(34) in tRNA + A + H2O [RHEA:32159]
